Organism: Liquorilactobacillus capillatus DSM 19910. Proteins placed by automatic annotation (unreviewed entries).

Member: thymidylate synthase (EC 2.1.1.45). Genes: thyA (FC81_GL001358, A0A0R1M0S6)
  dUMP + (6R)-5,10-methylene-5,6,7,8-tetrahydrofolate = 7,8-dihydrofolate + dTMP [RHEA:12104]

Pathway: dTTP biosynthesis (pyrimidine metabolism) in Liquorilactobacillus capillatus DSM 19910.
